AMP biosynthesis via salvage pathway in Sinosporangium album

Class: Purine metabolism. Proteins placed by automatic annotation (unreviewed entries).

Sub-pathway: AMP from ADP
Step 1 of 1: adenylate kinase (EC 2.7.4.3). Genes: adk (SAMN05421505_11787, A0A1G8D3U6)
  AMP + ATP = 2 ADP [RHEA:12973]

Sub-pathway: AMP from adenine
Step 1 of 1: adenine phosphoribosyltransferase (EC 2.4.2.7). Genes: apt (SAMN05421505_13937, A0A1G8IVW1)
  AMP + diphosphate = 5-phospho-alpha-D-ribose 1-diphosphate + adenine [RHEA:16609]
